Terpenoid backbone biosynthesis - Laccaria bicolor
KEGG pathway lbc00900
Organism: Laccaria bicolor (Eukaryotes > Fungi > Basidiomycetes > Agaricomycetes)
Genes are placed on KEGG's reference pathway by orthology. The organism may not use every step.
Class: Metabolism > Metabolism of terpenoids and polyketides

Terpenoids, also known as isoprenoids, are a large class of natural products consisting of isoprene (C5) units. There are two biosynthetic pathways, the mevalonate pathway and the non-mevalonate pathway or the MEP/DOXP pathway, for the terpenoid building blocks: isopentenyl diphosphate (IPP) and dimethylallyl diphosphate (DMAPP). The action of prenyltransferases then generates higher-order building blocks: geranyl diphosphate (GPP), farsenyl diphosphate (FPP), and geranylgeranyl diphosphate (GGPP), which are the precursors of monoterpenoids (C10), sesquiterpenoids (C15), and diterpenoids (C20), respectively. Condensation of these building blocks gives rise to the precursors of sterols (C30) and carotenoids (C40). The MEP/DOXP pathway is absent in higher animals and fungi, but in green plants the MEP/DOXP and mevalonate pathways co-exist in separate cellular compartments. The MEP/DOXP pathway, operating in the plastids, is responsible for the formation of essential oil monoterpenes and linalyl acetate, some sesquiterpenes, diterpenes, and carotenoids and phytol. The mevalonate pathway, operating in the cytosol, gives rise to triterpenes, sterols, and most sesquiterpenes.

C10-C20 isoprenoid biosynthesis, non-plant eukaryotes (module M00367, complete in this genome):
(1) Dimethylallyl diphosphate + Isopentenyl diphosphate => Geranyl diphosphate. Dimethylallyl diphosphate + Isopentenyl diphosphate <=> Diphosphate + Geranyl diphosphate (R01658, EC 2.5.1.1). Catalysed by farnesyl diphosphate synthase: LACBIDRAFT_189914, LACBIDRAFT_295812; geranylgeranyl diphosphate synthase, type III: LACBIDRAFT_256060.
(2) Geranyl diphosphate + Isopentenyl diphosphate => trans,trans-Farnesyl diphosphate. Geranyl diphosphate + Isopentenyl diphosphate <=> Diphosphate + trans,trans-Farnesyl diphosphate (R02003, EC 2.5.1.10). Catalysed by farnesyl diphosphate synthase: LACBIDRAFT_189914, LACBIDRAFT_295812; geranylgeranyl diphosphate synthase, type III: LACBIDRAFT_256060.
(3) trans,trans-Farnesyl diphosphate + Isopentenyl diphosphate => Geranylgeranyl diphosphate. trans,trans-Farnesyl diphosphate + Isopentenyl diphosphate <=> Diphosphate + Geranylgeranyl diphosphate (R02061, EC 2.5.1.29). Catalysed by geranylgeranyl diphosphate synthase, type III: LACBIDRAFT_256060.

C5 isoprenoid biosynthesis, mevalonate pathway (module M00095, partly present):
(1) Acetyl-CoA <=> Acetoacetyl-CoA. 2 Acetyl-CoA <=> CoA + Acetoacetyl-CoA (R00238, EC 2.3.1.9). Catalysed by acetyl-CoA C-acetyltransferase: THIK-5 (LACBIDRAFT_311721).
(2) Acetoacetyl-CoA + Acetyl-CoA => (S)-3-Hydroxy-3-methylglutaryl-CoA. (S)-3-Hydroxy-3-methylglutaryl-CoA + CoA <=> Acetyl-CoA + H2O + Acetoacetyl-CoA (R01978, EC 2.3.3.10). Catalysed by hydroxymethylglutaryl-CoA synthase: LACBIDRAFT_182480, LACBIDRAFT_239957, LACBIDRAFT_254737.
(3) (S)-3-Hydroxy-3-methylglutaryl-CoA => (R)-Mevalonate. (R)-Mevalonate + CoA + 2 NADP+ <=> (S)-3-Hydroxy-3-methylglutaryl-CoA + 2 NADPH + 2 H+ (R02082, EC 1.1.1.34). Catalysed by hydroxymethylglutaryl-CoA reductase (NADPH): LACBIDRAFT_165672, LACBIDRAFT_184183.
(4) (R)-Mevalonate => (R)-5-Phosphomevalonate. Reaction R02245. No gene is listed for this step.
(5) (R)-5-Phosphomevalonate => (R)-5-Diphosphomevalonate. ATP + (R)-5-Phosphomevalonate <=> ADP + (R)-5-Diphosphomevalonate (R03245, EC 2.7.4.2). Catalysed by phosphomevalonate kinase: LACBIDRAFT_246613.
(6) (R)-5-Diphosphomevalonate => Isopentenyl diphosphate. ATP + (R)-5-Diphosphomevalonate <=> ADP + Orthophosphate + Isopentenyl diphosphate + CO2 (R01121, EC 4.1.1.33). Catalysed by diphosphomevalonate decarboxylase: LACBIDRAFT_190457, LACBIDRAFT_228351.
(7) Isopentenyl diphosphate <=> Dimethylallyl diphosphate (R01123, EC 5.3.3.2). Catalysed by isopentenyl-diphosphate Delta-isomerase: LACBIDRAFT_291469.

Further reactions:
* trans,trans-Farnesyl diphosphate => ditrans,polycis-Polyprenyl diphosphate. trans,trans-Farnesyl diphosphate + n Isopentenyl diphosphate <=> ditrans,polycis-Polyprenyl diphosphate + n Diphosphate (R05556, EC 2.5.1.87). Catalysed by ditrans,polycis-polyprenyl diphosphate synthase: LACBIDRAFT_236401, LACBIDRAFT_291245; dehydrodolichyl diphosphate syntase complex subunit NUS1: LACBIDRAFT_300618.
* trans,trans-Farnesyl diphosphate => all-trans-Hexaprenyl diphosphate. trans,trans-Farnesyl diphosphate + 3 Isopentenyl diphosphate <=> all-trans-Hexaprenyl diphosphate + 3 Diphosphate (R09245, EC 2.5.1.83). Catalysed by hexaprenyl diphosphate synthase: LACBIDRAFT_251291, LACBIDRAFT_335947.
* trans,trans-Farnesyl diphosphate => S-Farnesyl protein. trans,trans-Farnesyl diphosphate + Protein-cysteine <=> S-Farnesyl protein + Diphosphate (R09844, EC 2.5.1.58). Catalysed by protein farnesyltransferase subunit beta: LACBIDRAFT_178594; protein farnesyltransferase/geranylgeranyltransferase type-1 subunit alpha: LACBIDRAFT_191455, LACBIDRAFT_191458, LACBIDRAFT_253023.
* S-Farnesyl protein => Protein C-terminal S-farnesyl-L-cysteine. S-Farnesyl protein + H2O <=> Protein C-terminal S-farnesyl-L-cysteine + Peptide (R09845, EC 3.4.24.84). Catalysed by STE24 endopeptidase: LACBIDRAFT_191551; intramembrane prenyl-peptidase: LACBIDRAFT_310467, LACBIDRAFT_332961.
* Protein C-terminal S-farnesyl-L-cysteine => Protein C-terminal S-farnesyl-L-cysteine methyl ester. S-Adenosyl-L-methionine + Protein C-terminal S-farnesyl-L-cysteine <=> S-Adenosyl-L-homocysteine + Protein C-terminal S-farnesyl-L-cysteine methyl ester (R04496, EC 2.1.1.100). Catalysed by protein-S-isoprenylcysteine O-methyltransferase: LACBIDRAFT_311929.
* Farnesylcysteine => 2-trans,6-trans-Farnesal. Farnesylcysteine + Oxygen + H2O <=> 2-trans,6-trans-Farnesal + L-Cysteine + Hydrogen peroxide (R09562, EC 1.8.3.5, 1.8.3.6). Catalysed by prenylcysteine oxidase / farnesylcysteine lyase: LACBIDRAFT_300931.
* Geranylgeranyl diphosphate => all-trans-Hexaprenyl diphosphate. Geranylgeranyl diphosphate + 2 Isopentenyl diphosphate <=> all-trans-Hexaprenyl diphosphate + 2 Diphosphate (R09246, EC 2.5.1.82). Catalysed by hexaprenyl diphosphate synthase: LACBIDRAFT_251291, LACBIDRAFT_335947.

Compounds on the reference map, across all species:
Pyruvate; Acetyl-CoA; D-Glyceraldehyde 3-phosphate; Isopentenyl diphosphate; Dimethylallyl diphosphate; Acetoacetyl-CoA; Geranyl diphosphate; Geranylgeranyl diphosphate; (S)-3-Hydroxy-3-methylglutaryl-CoA; (R)-Mevalonate; trans,trans-Farnesyl diphosphate; Dolichyl diphosphate; (R)-5-Phosphomevalonate; (2E,6E)-Farnesol; (R)-5-Diphosphomevalonate; all-trans-Hexaprenyl diphosphate; cis-1,4-Polyisoprene; 2-trans,6-trans-Farnesal; all-trans-Nonaprenyl diphosphate; all-trans-Octaprenyl diphosphate; all-trans-Heptaprenyl diphosphate; Protein C-terminal S-farnesyl-L-cysteine; di-trans,poly-cis-Undecaprenyl diphosphate; Protein C-terminal S-farnesyl-L-cysteine methyl ester; Phytyl diphosphate; ditrans,polycis-Polyprenyl diphosphate; 2-C-Methyl-D-erythritol 4-phosphate; 4-(Cytidine 5'-diphospho)-2-C-methyl-D-erythritol; 2-Phospho-4-(cytidine 5'-diphospho)-2-C-methyl-D-erythritol; 1-Deoxy-D-xylulose 5-phosphate; 2-C-Methyl-D-erythritol 2,4-cyclodiphosphate; 1-Hydroxy-2-methyl-2-butenyl 4-diphosphate; Isoprene; 2-cis,6-trans-Farnesyl diphosphate; all-trans-Decaprenyl diphosphate; trans,octacis-Decaprenyl diphosphate; Farnesylcysteine; 2-cis,6-cis-Farnesyl diphosphate; tritrans,heptacis-Undecaprenyl diphosphate; trans,polycis-Polyprenyl diphosphate; S-Farnesyl protein; trans,trans-Farnesyl phosphate

Modules complete in this genome:
* C10-C20 isoprenoid biosynthesis, non-plant eukaryotes (M00367)
